Organism: Triticum aestivum. Proteins placed by automatic annotation (unreviewed entries).

Member: trehalose-phosphatase (EC 3.1.3.12). Genes: LOC123049769 (W5C161), LOC123052019 (A0A1D5UZ12), LOC123052020 (A0A1D5V0F4), TraesCS1A02G210400 (A0A3B5XZZ9), TraesCS1B02G224300 (A0A3B5YXC8), LOC123181612 (A0A3B5ZUX9), LOC123187886 (A0A3B6ATL8), LOC123187888 (A0A3B6AU68), TraesCS2A02G161000 (A0A3B6AV06), TraesCS2A02G167100 (A0A3B6AVN2), LOC123185865 (A0A3B6B3N7), TraesCS2B02G187100 (A0A3B6C279), LOC123040970 (A0A3B6C288), LOC123184974 (A0A3B6C2A4), TraesCS2B02G193300 (A0A3B6C2G1), LOC123041808 (A0A3B6CB80), TraesCS2D02G168300 (A0A3B6D8Q4), LOC123060233 (A0A3B6EAZ9), TraesCS3D02G085800 (A0A3B6GRJ3), LOC123103605 (A0A3B6KHU0), LOC123111822 (A0A3B6LK20), LOC123121376 (A0A3B6MR19), LOC123127938 (A0A3B6NQ84), TraesCS6A02G301800 (A0A3B6NTL8), LOC123137693 (A0A3B6PLR3), LOC123138189 (A0A3B6PQ83), LOC123145030 (A0A3B6QJ00), LOC123141792 (A0A3B6QK11), LOC123150159 (A0A3B6RFQ9), LOC123159156 (A0A3B6SB04), LOC123166268 (A0A3B6TBT9)
  alpha,alpha-trehalose 6-phosphate + H2O = alpha,alpha-trehalose + phosphate [RHEA:23420]

Pathway: trehalose biosynthesis (glycan biosynthesis) in Triticum aestivum.
